A KEGG organism pathway
Organism: Streptomyces leeuwenhoekii (Prokaryotes > Bacteria > Actinomycetota > Streptomyces)
The steps and any description are KEGG's general ones. This genome's genes are matched to them by orthology.

[Reaction sequence 1]
Step 1: L-Arginine => Agmatine. L-Arginine <=> Agmatine + CO2 (R00566, EC 4.1.1.19). Catalysed by arginine decarboxylase: sle_65080.
Step 2: Agmatine => Putrescine. Agmatine + H2O <=> Putrescine + Urea (R01157, EC 3.5.3.11). Catalysed by agmatinase: sle_66610.
Step 3: New starting compound: S-Adenosyl-L-methionine => S-Adenosylmethioninamine. S-Adenosyl-L-methionine + H+ <=> S-Adenosylmethioninamine + CO2 (R00178, EC 4.1.1.50). Catalysed by S-adenosylmethionine decarboxylase: sle_00900.
Step 4: S-Adenosylmethioninamine + Putrescine => Spermidine. S-Adenosylmethioninamine + Putrescine <=> 5'-Methylthioadenosine + Spermidine (R01920, EC 2.5.1.16). Catalysed by spermidine synthase: sle_33850.

[Reaction sequence 2]
Step 1: L-Ornithine <=> L-Glutamate 5-semialdehyde. L-Ornithine + 2-Oxoglutarate <=> L-Glutamate 5-semialdehyde + L-Glutamate (R00667, EC 2.6.1.13). Catalysed by ornithine--oxo-acid transaminase: sle_10480, sle_58740.
Step 2: L-Glutamate 5-semialdehyde <=> (S)-1-Pyrroline-5-carboxylate. L-Glutamate 5-semialdehyde <=> (S)-1-Pyrroline-5-carboxylate + H2O (R03314). Non-enzymatic.
Step 3: (S)-1-Pyrroline-5-carboxylate <=> L-Proline. L-Proline + NAD+ <=> (S)-1-Pyrroline-5-carboxylate + NADH + H+ (R01248, EC 1.5.1.2). Catalysed by pyrroline-5-carboxylate reductase: sle_31740. Alternatively: L-Proline + NADP+ <=> (S)-1-Pyrroline-5-carboxylate + NADPH + H+ (R01251, EC 1.5.1.2). Catalysed by pyrroline-5-carboxylate reductase: sle_31740.
Step 4: L-Proline => (S)-1-Pyrroline-5-carboxylate. L-Proline + Quinone <=> (S)-1-Pyrroline-5-carboxylate + Hydroquinone (R01253, EC 1.5.5.2). Catalysed by proline dehydrogenase: sle_21360.

[Reaction sequence 3]
Step 1: L-Glutamate => L-Glutamyl 5-phosphate. ATP + L-Glutamate <=> ADP + L-Glutamyl 5-phosphate (R00239, EC 2.7.2.11). Catalysed by glutamate 5-kinase: sle_46470.
Step 2: L-Glutamyl 5-phosphate => L-Glutamate 5-semialdehyde. L-Glutamate 5-semialdehyde + Orthophosphate + NADP+ <=> L-Glutamyl 5-phosphate + NADPH + H+ (R03313, EC 1.2.1.41). Catalysed by glutamate-5-semialdehyde dehydrogenase: sle_46490.
Step 3: L-Glutamate 5-semialdehyde <=> (S)-1-Pyrroline-5-carboxylate. L-Glutamate 5-semialdehyde <=> (S)-1-Pyrroline-5-carboxylate + H2O (R03314). Non-enzymatic.
Step 4: (S)-1-Pyrroline-5-carboxylate <=> L-Proline. Reaction R01251 (sle_31740), as in step 3 of reaction sequence 2.

[Reaction sequence 4 (genes listed for only part of it)]
Step 1: Putrescine => N-Acetylputrescine. Reaction R01156. No gene is listed for this step.
Step 2: N-Acetylputrescine => N4-Acetylaminobutanal. N-Acetylputrescine + H2O + Oxygen <=> N4-Acetylaminobutanal + Ammonia + Hydrogen peroxide (R04025, EC 1.4.3.4). Catalysed by monoamine oxidase: sle_53560, sle_03730.
Step 3: N4-Acetylaminobutanal => 4-Acetamidobutanoate. N4-Acetylaminobutanal + NAD+ + H2O <=> 4-Acetamidobutanoate + NADH + H+ (R05050, EC 1.2.1.3). Catalysed by aldehyde dehydrogenase (NAD+): sle_27650, sle_64720, sle_54100, sle_32380.
Step 4: 4-Acetamidobutanoate => 4-Aminobutanoate. Reaction R01987. No gene is listed for this step.

[Further reactions]
* L-Arginine <=> Guanidinoacetate. L-Arginine + Glycine <=> L-Ornithine + Guanidinoacetate (R00565, EC 2.1.4.1). Catalysed by glycine amidinotransferase: sle_17590.
* L-Glutamate 5-semialdehyde => L-Glutamate. L-Glutamate 5-semialdehyde + NADP+ + H2O <=> L-Glutamate + NADPH + H+ (R13148, EC 1.2.1.88). Catalysed by 1-pyrroline-5-carboxylate dehydrogenase: sle_21350.
* L-Arginine => L-Ornithine. L-Arginine + H2O <=> L-Ornithine + Urea (R00551, EC 3.5.3.1). Catalysed by arginase: sle_63410.
* 4-Guanidinobutanamide => 4-Guanidinobutanoate. 4-Guanidinobutanamide + H2O <=> 4-Guanidinobutanoate + Ammonia (R03180, EC 3.5.1.4). Catalysed by amidase: sle_08420, sle_14480.
* 4-Aminobutanoate => 4-Guanidinobutanoate. L-Arginine + 4-Aminobutanoate <=> L-Ornithine + 4-Guanidinobutanoate (R01989, EC 2.1.4.1). Catalysed by glycine amidinotransferase: sle_17590.
* Agmatine => N-Carbamoylputrescine. Agmatine + H2O <=> N-Carbamoylputrescine + Ammonia (R01416, EC 3.5.3.12). Catalysed by agmatine deiminase: sle_21270.
* 4-Aminobutyraldehyde => 4-Aminobutanoate. 4-Aminobutyraldehyde + NADP+ + H2O <=> 4-Aminobutanoate + NADPH + H+ (R01986, EC 1.2.1.3). Catalysed by aldehyde dehydrogenase (NAD+): sle_27650, sle_64720, sle_54100, sle_32380.
* 4-Aminobutyraldehyde => 4-Aminobutanoate. 4-Aminobutyraldehyde + NAD+ + H2O <=> 4-Aminobutanoate + NADH + H+ (R02549, EC 1.2.1.3). Catalysed by aldehyde dehydrogenase (NAD+): sle_27650, sle_64720, sle_54100, sle_32380.
* Putrescine => N-Acetylputrescine. Acetyl-CoA + Putrescine <=> CoA + N-Acetylputrescine (R01154, EC 2.3.1.57). Catalysed by diamine N-acetyltransferase: sle_38990.
* Putrescine => 4-Aminobutyraldehyde. Putrescine + 2-Oxoglutarate <=> 4-Aminobutyraldehyde + L-Glutamate (R01155, EC 2.6.1.82). Catalysed by putrescine aminotransferase: sle_03180.
* Creatinine => N-Methylhydantoin. Creatinine + H2O <=> N-Methylhydantoin + Ammonia (R02922, EC 3.5.4.21). Catalysed by cytosine/creatinine deaminase: sle_30030.
* L-Glutamate 5-semialdehyde => L-Glutamate. L-Glutamate 5-semialdehyde + NAD+ + H2O <=> L-Glutamate + NADH + H+ (R00245, EC 1.2.1.88). Catalysed by 1-pyrroline-5-carboxylate dehydrogenase: sle_21350.
* (S)-1-Pyrroline-5-carboxylate => L-Glutamate. (S)-1-Pyrroline-5-carboxylate + NAD+ + 2 H2O <=> L-Glutamate + NADH + H+ (R00707, EC 1.2.1.88). Catalysed by 1-pyrroline-5-carboxylate dehydrogenase: sle_21350.
* L-1-Pyrroline-3-hydroxy-5-carboxylate => Hydroxyproline. Hydroxyproline + NAD+ <=> L-1-Pyrroline-3-hydroxy-5-carboxylate + NADH + H+ (R03291, EC 1.5.1.2). Catalysed by pyrroline-5-carboxylate reductase: sle_31740.
* L-1-Pyrroline-3-hydroxy-5-carboxylate => Hydroxyproline. Hydroxyproline + NADP+ <=> L-1-Pyrroline-3-hydroxy-5-carboxylate + NADPH + H+ (R03293, EC 1.5.1.2). Catalysed by pyrroline-5-carboxylate reductase: sle_31740.
* L-4-Hydroxyglutamate semialdehyde => L-erythro-4-Hydroxyglutamate. L-erythro-4-Hydroxyglutamate + NADH + H+ <=> L-4-Hydroxyglutamate semialdehyde + NAD+ + H2O (R05051, EC 1.2.1.88). Catalysed by 1-pyrroline-5-carboxylate dehydrogenase: sle_21350.
* L-erythro-4-Hydroxyglutamate => (4R)-4-Hydroxy-2-oxoglutarate. L-erythro-4-Hydroxyglutamate + 2-Oxoglutarate <=> (4R)-4-Hydroxy-2-oxoglutarate + L-Glutamate (R05052, EC 2.6.1.1). Catalysed by aspartate aminotransferase: sle_29920.
* L-1-Pyrroline-3-hydroxy-5-carboxylate => L-erythro-4-Hydroxyglutamate. L-1-Pyrroline-3-hydroxy-5-carboxylate + NAD+ + 2 H2O <=> L-erythro-4-Hydroxyglutamate + NADH + H+ (R04444, EC 1.2.1.88). Catalysed by 1-pyrroline-5-carboxylate dehydrogenase: sle_21350.
* L-1-Pyrroline-3-hydroxy-5-carboxylate => L-erythro-4-Hydroxyglutamate. L-1-Pyrroline-3-hydroxy-5-carboxylate + NADP+ + 2 H2O <=> L-erythro-4-Hydroxyglutamate + NADPH + H+ (R04445, EC 1.2.1.88). Catalysed by 1-pyrroline-5-carboxylate dehydrogenase: sle_21350.
* L-Proline <=> D-Proline (R01255, EC 5.1.1.4). Catalysed by proline racemase: sle_61160.
* D-Proline => 1-Pyrroline-2-carboxylate. D-Proline + Oxygen <=> 1-Pyrroline-2-carboxylate + Hydrogen peroxide (R02894, EC 1.4.3.3). Catalysed by D-amino-acid oxidase: sle_10800, sle_33170.

[Other genes on the map]
* sle_44730: Guanidinobutyrase [K25365; EC 3.5.3.7, 3.5.3.10]

This pathway is Arginine and proline metabolism - Streptomyces leeuwenhoekii.
KEGG pathway sle00330
Class: Metabolism > Amino acid metabolism

[Modules complete in this genome]
* Polyamine biosynthesis, arginine => agmatine => putrescine => spermidine (M00133)
* GABA biosynthesis, eukaryotes, putrescine => GABA (M00135)
* Proline biosynthesis, glutamate => proline (M00015)
* Proline degradation, proline => glutamate (M00970)
* Proline metabolism (M00972)
